# BnaC05g20740D targets

Organism: Brassica napus
Source: PlantRegMap
Method: promoter motif matches that lie in conserved elements or pass the FunTFBS conservation filter

Targets with a functional binding site (FunTFBS) (46):
BnaA01g28010D BnaA02g18810D BnaA02g35630D BnaA03g09140D BnaA03g12830D BnaA03g19520D BnaA03g37040D BnaA03g51580D BnaA04g25480D BnaA04g26820D BnaA05g10040D BnaA05g24590D BNAA05G24970D BnaA06g01430D BnaA06g14450D BnaA06g33880D BnaA07g32950D BnaA08g06700D BnaA09g31930D BnaA09g36800D BnaA09g47420D BnaA10g03340D BnaA10g25580D BnaC01g22490D BnaC01g24220D
BnaC01g31500D BnaC02g44540D BnaC03g43280D BnaC03g62060D BnaC03g71640D BnaC04g46050D BnaC04g49370D BnaC04g51560D BnaC04g56910D BnaC05g02560D BnaC05g38570D BnaC05g48680D BnaC06g25070D BnaC08g13100D BnaC08g22740D BnaC08g28490D BnaC08g41650D BnaC08g41670D BnaC09g04910D BnaC09g04920D BnaUnng01370D
